One subsystem of AGORA2 Acinetobacter calcoaceticus RUH2202, a genome-scale metabolic model of Acinetobacter calcoaceticus RUH2202, version 2.01: 24 reactions and 45 genes.

1. Aminoacetone:Oxygen Oxidoreductase (Deaminating) (Flavin-Containing), EC 1.4.3.21, 1.4.3.4, 1.4.3.6
   ammonioacetone + Water + O2 -> Hydrogen peroxide + methylglyoxal + Ammonium  (cytosol)
   Genes: HMPREF0012_RS06050 or DY143_RS17725 [WP_044425777.1]

2. O3-acetyl-L-serine:pyrazole 1-(2-amino-2-carboxyethyl)transferase
   O-Acetyl-L-serine + Pyrazole <-> Acetate + beta-Pyrazol-1-ylalanine + proton  (cytosol)
   Genes: kdsA [WP_003652054.1]

3. aspartate kinase, irreversible
   L-aspartate + ATP -> 4-Phospho-L-aspartate + ADP  (cytosol)
   Genes: 575585.3.1420.peg

4. aspartate-semialdehyde dehydrogenase, EC 1.2.1.11
   L-Aspartate 4-semialdehyde + Nicotinamide adenine dinucleotide phosphate + hydrogenphosphate <-> 4-Phospho-L-aspartate + proton + Nicotinamide adenine dinucleotide phosphate - reduced  (cytosol)
   Genes: 575585.3.2703_2.peg

5. choline dehydrogenase, EC 1.1.1.-, 1.1.1.1
   Choline + Nicotinamide adenine dinucleotide -> betaine aldehyde + proton + Nicotinamide adenine dinucleotide - reduced  (cytosol)
   Genes: (HMPREF0012_RS09735 or WP_004641705.1) or (HMPREF0012_RS01440 or HMPREF0012_RS12930 or WP_003651859.1 or WP_035357337.1 or HMPREF0012_RS07300 or WP_003652382.1 or HMPREF0012_RS16335 or HMPREF0012_RS05650 or HMPREF0012_RS07020 or HMPREF0012_RS05635 or DY143_RS12905 [WP_003655435.1] or WP_003654280.1 or WP_003652295.1)

6. betaine-aldehyde dehydrogenase, EC 1.2.1.8
   betaine aldehyde + Water + Nicotinamide adenine dinucleotide -> glycine betaine + 2 proton + Nicotinamide adenine dinucleotide - reduced  (cytosol)
   Genes: HMPREF0012_RS09730

7. betaine-aldehyde dehydrogenase, EC 1.2.1.8
   betaine aldehyde + Water + Nicotinamide adenine dinucleotide phosphate -> glycine betaine + 2 proton + Nicotinamide adenine dinucleotide phosphate - reduced  (cytosol)
   Genes: HMPREF0012_RS09730

8. pro-D[c]:oxygen oxidoreductase (deaminating), EC 1.4.3.3
   O2 + D-proline -> 1-pyrroline-2-carboxylate + Hydrogen peroxide + proton  (cytosol)
   Genes: WP_003653217.1

9. glycerate dehydrogenase, EC 1.1.1.29
   proton + 3-hydroxypyruvate + Nicotinamide adenine dinucleotide - reduced <-> D-glycerate + Nicotinamide adenine dinucleotide  (cytosol)
   Genes: HMPREF0012_RS02135 or HMPREF0012_RS02135 or HMPREF0012_RS02135

10. Glycerate dehydrogenase (NADP), EC 1.1.1.79, 1.1.1.81
   proton + 3-hydroxypyruvate + Nicotinamide adenine dinucleotide phosphate - reduced <-> D-glycerate + Nicotinamide adenine dinucleotide phosphate  (cytosol)
   Genes: HMPREF0012_RS02135 or HMPREF0012_RS02135

11. homoserine dehydrogenase (NADH), EC 1.1.1.3
   L-homoserine + Nicotinamide adenine dinucleotide <-> L-Aspartate 4-semialdehyde + proton + Nicotinamide adenine dinucleotide - reduced  (cytosol)
   Genes: 575585.3.2525.peg or 575585.3.749.peg

12. homoserine dehydrogenase (NADPH), EC 1.1.1.3
   L-homoserine + Nicotinamide adenine dinucleotide phosphate <-> L-Aspartate 4-semialdehyde + proton + Nicotinamide adenine dinucleotide phosphate - reduced  (cytosol)
   Genes: 575585.3.2525.peg or 575585.3.749.peg

13. homoserine kinase, EC 2.7.1.39
   ATP + L-homoserine -> ADP + proton + O-phosphonato-L-homoserine(2-)  (cytosol)
   Genes: 575585.3.2296_6.peg or 575585.3.3053_6.peg

14. Threonine Synthase, EC 4.2.3.1
   Water + O-phosphonato-L-homoserine(2-) -> hydrogenphosphate + L-threonine  (cytosol)
   Genes: 575585.3.2524.peg

15. L-Threonine Deaminase, EC 4.3.1.19
   L-threonine -> 2-Oxobutanoate + Ammonium  (cytosol)
   Genes: 575585.3.1011_1.peg or 575585.3.3034_1.peg

16. O-carbamoyl-L-serine ammonia-lyase (decarboxylating; pyruvate-forming)
   Water + proton + O-Carbamoyl-L-serine <-> Carbon dioxide + 2 Ammonium + Pyruvate  (cytosol)
   Genes: WP_003651102.1

17. 3-Phospho-D-glycerateNAD+ 2-oxidoreductase, EC 1.1.1.95
   3-Phospho-D-glycerate + Nicotinamide adenine dinucleotide <-> 3-phosphonatooxypyruvate(3-) + proton + Nicotinamide adenine dinucleotide - reduced  (cytosol)
   Genes: 575585.3.2211.peg

18. Phosphoserine Transaminase, EC 2.6.1.52
   3-phosphonatooxypyruvate(3-) + L-glutamate -> 2-Oxoglutarate + O-Phospho-L-serine  (cytosol)
   Genes: 575585.3.1807_2.peg

19. Phosphoserine Phosphatase (L-Serine), EC 3.1.3.3
   Water + O-Phospho-L-serine -> hydrogenphosphate + L-serine  (cytosol)
   Genes: 575585.3.1964_4.peg or 575585.3.2057_4.peg or 575585.3.2448_4.peg or 575585.3.2685_4.peg

20. Glycine Hydroxymethyltransferase, Reversible, EC 2.1.2.1
   L-serine + 5,6,7,8-Tetrahydrofolate <-> Glycine + Water + 5,10-Methylenetetrahydrofolate  (cytosol)
   Genes: 575585.3.129.peg

21. glycine-cleavage complex, EC 1.4.4.2
   Glycine + proton + Lipoylprotein -> S-Aminomethyldihydrolipoylprotein + Carbon dioxide  (cytosol)
   Genes: HMPREF0012_RS00005

22. glycine cleavage complex, EC 2.1.2.10
   S-Aminomethyldihydrolipoylprotein + 5,6,7,8-Tetrahydrofolate -> Dihydrolipolprotein + 5,10-Methylenetetrahydrofolate + Ammonium  (cytosol)
   Genes: (unknown gene and HMPREF0012_RS04275) or (WP_003650207.1 or HMPREF0012_RS00495)

23. glycine-cleavage complex, EC 1.8.1.4
   Dihydrolipolprotein + Nicotinamide adenine dinucleotide -> proton + Lipoylprotein + Nicotinamide adenine dinucleotide - reduced  (cytosol)
   Genes: HMPREF0012_RS15220 or (HMPREF0012_RS04275 and HMPREF0012_RS00005) or (unknown gene and HMPREF0012_RS04275 and unknown gene)

24. d_Serine deaminase, EC 4.3.1.18
   D-serine -> Ammonium + Pyruvate  (cytosol)
   Genes: HMPREF0012_RS09500 or WP_003653085.1

Subsystem: Glycine, serine, alanine, and threonine metabolism